A KEGG organism pathway
Organism: Geomonas diazotrophica (Prokaryotes > Bacteria > Thermodesulfobacteriota > Geomonas)
The steps and any description are KEGG's general ones. This genome's genes are matched to them by orthology.

## Interactions and regulation (reference wiring, genes placed by orthology)
  Key: -> activation, -| inhibition, => induced expression, =| repressed expression, --- binding, -+- dissociation, ..> indirect effect, -/- lost interaction, ... state change.
  KP003_16530 [cpxA] -> KP003_16525 [cpxR]
  KP003_16525 [cpxR] => KP003_11150 [amiABC]; KP003_15255 [ldtA_B_C_E]; KP003_21070 [degP]; KP003_19075 [PPIA]
  KP003_10260 [acrA]/KP003_18440 [acrA] --- KP003_10255 [acrB]/KP003_18435 [acrB]
  the complex of KP003_10260 [acrA]/KP003_18440 [acrA] + KP003_10255 [acrB]/KP003_18435 [acrB] --- KP003_00735 [tolC] group (KP003_00735 [tolC], KP003_07160 [tolC], KP003_09340 [tolC], KP003_18445 [tolC], KP003_20750 [tolC])
  lpxA -> KDO2-lipid A

## Genes
  KP003_06725: glycosyltransferase [K10012; EC 2.4.2.53]
  KP003_06715: 4-deoxy-4-formamido-L-arabinose-phosphoundecaprenol deformylase [K13014; EC 3.5.1.-]
  KP003_16530: HAMP domain-containing protein [K07640; EC 2.7.13.3]
  KP003_16525: response regulator transcription factor [K07662]
  KP003_11150: N-acetylmuramoyl-L-alanine amidase [K01448; EC 3.5.1.28]
  KP003_15255: L,D-transpeptidase family protein [K19236]
  KP003_21070: DegQ family serine endoprotease [K04771; EC 3.4.21.107]
  KP003_19075: peptidylprolyl isomerase [K03767; EC 5.2.1.8]
  KP003_10260: efflux RND transporter periplasmic adaptor subunit [K03585]
  KP003_18440: efflux RND transporter periplasmic adaptor subunit [K03585]
  KP003_10255: efflux RND transporter permease subunit [K18138]
  KP003_18435: efflux RND transporter permease subunit [K18138]
  KP003_00735: TolC family protein [K12340]
  KP003_07160: TolC family protein [K12340]
  KP003_09340: TolC family protein [K12340]
  KP003_18445: TolC family protein [K12340]
  KP003_20750: TolC family protein [K12340]
  lpxA (KP003_15935): acyl-ACP--UDP-N-acetylglucosamine O-acyltransferase [K00677; EC 2.3.1.129]

The pathway described above: Cationic antimicrobial peptide (CAMP) resistance - Geomonas diazotrophica
KEGG pathway gnt01503
Class: Human Diseases > Drug resistance: antimicrobial
